One subsystem of Gut microbiome atlas model msp_0699, a genome-scale metabolic model of unclassified Clostridiales 4 (metagenomic species pangenome msp_0699): 14 reactions.
The model file names no subsystems; reactions are grouped by the subsystem or pathway that their identifiers have in BiGG, VMH, KEGG or MetaCyc, so a group may be only a fragment of its pathway.

- ATP + D-Ribose => ADP + ribose-5-phosphate in the cytosol. ATP:D-ribose 5-phosphotransferase (EC 2.7.1.15), no gene assigned.
- ATP + ribose-5-phosphate => AMP + PRPP in the cytosol. ATP:D-ribose-5-phosphate pyrophosphotransferase (EC 2.7.6.1), no gene assigned.
- ribose-5-phosphate <=> D-Ribulose5-phosphate in the cytosol. D-Ribose-5-phosphate ketol-isomerase (EC 5.3.1.6), no gene assigned.
- NADP + 6-Phospho-D-gluconate <=> NADPH + CO2 + D-Ribulose5-phosphate in the cytosol. 6-Phospho-D-gluconate:NADP+ 2-oxidoreductase (decarboxylating) (EC 1.1.1.44), no gene assigned.
- D-Ribulose5-phosphate <=> D-Xylulose5-phosphate in the cytosol. D-Ribulose-5-phosphate 3-epimerase (EC 5.1.3.1), no gene assigned.
- Ribose 1-phosphate <=> ribose-5-phosphate in the cytosol. D-Ribose 1,5-phosphomutase (EC 5.4.2.2, 5.4.2.7), no gene assigned.
- ATP + 2-keto-3-deoxygluconate => ADP + 2-Keto-3-deoxy-6-phosphogluconate in the cytosol. ATP:2-dehydro-3-deoxy-D-gluconate 6-phosphotransferase (EC 2.7.1.45), no gene assigned.
- 2-Keto-3-deoxy-6-phosphogluconate <=> Pyruvate + Glyceraldehyde3-phosphate in the cytosol. 2-dehydro-3-deoxy-D-gluconate-6-phosphate (EC 4.1.2.14), no gene assigned.
- Glyceraldehyde3-phosphate + Sedoheptulose7-phosphate => ribose-5-phosphate + D-Xylulose5-phosphate in the cytosol. Sedoheptulose-7-phosphate:D-glyceraldehyde-3-phosphate (EC 2.2.1.1), no gene assigned.
- Glyceraldehyde3-phosphate + Sedoheptulose7-phosphate <=> D-fructose-6-phosphate + D-Erythrose4-phosphate in the cytosol. Sedoheptulose-7-phosphate:D-glyceraldehyde-3-phosphate (EC 2.2.1.2), no gene assigned.
- ATP + GLCN => ADP + 6-Phospho-D-gluconate in the cytosol. ATP:D-Gluconate 6-phosphotransferase (EC 2.7.1.12), no gene assigned.
- ADP + deoxyribose-5-phosphate <=> ATP + Thyminose in the cytosol. Deoxyribokinase (EC 2.7.1.15), no gene assigned.
- H2O + D-Glyceraldehyde + Oxidizedferredoxin <=> H+ + Glycerate + Reducedferredoxin in the cytosol. glyceraldehyde ferredoxin oxidoreductase (EC 1.2.7.5), no gene assigned.
- ATP + Glycerate => ADP + 2-Phospho-D-glycerate in the cytosol. glycerate kinase (EC 2.7.1.31), no gene assigned.

Subsystem: Pentose phosphate pathway